Chorismate biosynthesis in Hymenobacter perfusus

Class: Metabolic intermediate biosynthesis. Proteins placed by automatic annotation (unreviewed entries).

Sub-pathway: chorismate from D-erythrose 4-phosphate and phosphoenolpyruvate
Step 3 of 7: 3-dehydroquinate dehydratase (EC 4.2.1.10). Genes: aroQ (EI293_17545, A0A428K497)
  3-dehydroquinate = 3-dehydroshikimate + H2O [RHEA:21096]
Step 5 of 7: shikimate kinase (EC 2.7.1.71). Genes: aroK (EI293_04430, A0A3R9P8D1)
  shikimate + ATP = 3-phosphoshikimate + ADP + H(+) [RHEA:13121]
Step 6 of 7: 3-phosphoshikimate 1-carboxyvinyltransferase (EC 2.5.1.19). Genes: aroA (EI293_16335, A0A3R9MHQ5)
  3-phosphoshikimate + phosphoenolpyruvate = 5-O-(1-carboxyvinyl)-3-phosphoshikimate + phosphate [RHEA:21256]
Step 7 of 7: chorismate synthase (EC 4.2.3.5). Genes: aroC (EI293_01785, A0A3R9NXY6)
  5-O-(1-carboxyvinyl)-3-phosphoshikimate = chorismate + phosphate [RHEA:21020]
